Organism: Kouleothrix aurantiaca. Proteins placed by automatic annotation (unreviewed entries).

Sub-pathway: (S)-malate from isocitrate
Step 2 of 2: malate synthase (EC 2.3.3.9). Genes: SE17_10025 (A0A0N8PSQ4)
  glyoxylate + acetyl-CoA + H2O = (S)-malate + CoA + H(+) [RHEA:18181]

Pathway: glyoxylate cycle (carbohydrate metabolism) in Kouleothrix aurantiaca.
